Pathway: Histidine metabolism - Novosphingobium sp. PP1Y
KEGG pathway npp00340
Organism: Novosphingobium sp. PP1Y (Prokaryotes > Bacteria > Alphaproteobacteria > Novosphingobium)
Projected from a reference pathway through KEGG orthologs, so not all of it need apply to this organism.
Class: Metabolism > Amino acid metabolism

Histidine biosynthesis, PRPP => histidine (module M00026, complete in this genome)
1) 5-Phospho-alpha-D-ribose 1-diphosphate <=> 1-(5-Phospho-D-ribosyl)-ATP. 1-(5-Phospho-D-ribosyl)-ATP + Diphosphate <=> ATP + 5-Phospho-alpha-D-ribose 1-diphosphate (R01071, EC 2.4.2.17). Catalysed by ATP phosphoribosyltransferase: PP1Y_AT28427; ATP phosphoribosyltransferase regulatory subunit: PP1Y_AT19502.
2) 1-(5-Phospho-D-ribosyl)-ATP => Phosphoribosyl-AMP. 1-(5-Phospho-D-ribosyl)-ATP + H2O <=> Phosphoribosyl-AMP + Diphosphate (R04035, EC 3.6.1.31). Catalysed by phosphoribosyl-ATP pyrophosphohydrolase: PP1Y_AT8545.
3) Phosphoribosyl-AMP => 5-(5-Phospho-D-ribosylaminoformimino)-1-(5-phosphoribosyl)-imidazole-4-carboxamide. Phosphoribosyl-AMP + H2O <=> 5-(5-Phospho-D-ribosylaminoformimino)-1-(5-phosphoribosyl)-imidazole-4-carboxamide (R04037, EC 3.5.4.19). Catalysed by phosphoribosyl-AMP cyclohydrolase: PP1Y_AT25323.
4) 5-(5-Phospho-D-ribosylaminoformimino)-1-(5-phosphoribosyl)-imidazole-4-carboxamide <=> N-(5'-Phospho-D-1'-ribulosylformimino)-5-amino-1-(5''-phospho-D-ribosyl)-4-imidazolecarboxamide (R04640, EC 5.3.1.16). Catalysed by phosphoribosylformimino-5-aminoimidazole carboxamide ribotide isomerase: PP1Y_AT8530.
5) N-(5'-Phospho-D-1'-ribulosylformimino)-5-amino-1-(5''-phospho-D-ribosyl)-4-imidazolecarboxamide => D-erythro-1-(Imidazol-4-yl)glycerol 3-phosphate. N-(5'-Phospho-D-1'-ribulosylformimino)-5-amino-1-(5''-phospho-D-ribosyl)-4-imidazolecarboxamide + L-Glutamine <=> D-erythro-1-(Imidazol-4-yl)glycerol 3-phosphate + 1-(5'-Phosphoribosyl)-5-amino-4-imidazolecarboxamide + L-Glutamate (R04558, EC 4.3.2.10). Catalysed by imidazole glycerol-phosphate synthase subunit HisF: PP1Y_AT8534; imidazole glycerol-phosphate synthase subunit HisH: PP1Y_AT8525.
6) D-erythro-1-(Imidazol-4-yl)glycerol 3-phosphate => 3-(Imidazol-4-yl)-2-oxopropyl phosphate. D-erythro-1-(Imidazol-4-yl)glycerol 3-phosphate <=> 3-(Imidazol-4-yl)-2-oxopropyl phosphate + H2O (R03457, EC 4.2.1.19). Catalysed by imidazoleglycerol-phosphate dehydratase: PP1Y_AT8516.
7) 3-(Imidazol-4-yl)-2-oxopropyl phosphate <=> L-Histidinol phosphate. L-Histidinol phosphate + 2-Oxoglutarate <=> 3-(Imidazol-4-yl)-2-oxopropyl phosphate + L-Glutamate (R03243, EC 2.6.1.9). Catalysed by histidinol-phosphate aminotransferase: PP1Y_AT5921.
8) L-Histidinol phosphate => L-Histidinol. L-Histidinol phosphate + H2O <=> L-Histidinol + Orthophosphate (R03013, EC 3.1.3.15). Catalysed by histidinol-phosphatase: PP1Y_AT35844.
9) L-Histidinol => L-Histidinal. L-Histidinol + NAD+ <=> L-Histidinal + NADH + H+ (R03012, EC 1.1.1.23). Catalysed by histidinol dehydrogenase: PP1Y_AT28433.
10) L-Histidinal => L-Histidine. L-Histidinal + H2O + NAD+ <=> L-Histidine + NADH + H+ (R01163, EC 1.1.1.23). Catalysed by histidinol dehydrogenase: PP1Y_AT28433.

Histidine degradation, histidine => N-formiminoglutamate => glutamate (module M00045, partly present)
1) L-Histidine => Urocanate. L-Histidine <=> Urocanate + Ammonia (R01168, EC 4.3.1.3). Catalysed by histidine ammonia-lyase: PP1Y_AT17599.
2) Urocanate => 4-Imidazolone-5-propanoate. 4-Imidazolone-5-propanoate <=> Urocanate + H2O (R02914, EC 4.2.1.49). Catalysed by urocanate hydratase: PP1Y_AT17577.
3) 4-Imidazolone-5-propanoate => N-Formimino-L-glutamate. Reaction R02288. No gene is listed for this step.
4) N-Formimino-L-glutamate => N-Formyl-L-glutamate. N-Formimino-L-glutamate + H2O <=> N-Formyl-L-glutamate + Ammonia (R02286, EC 3.5.3.13). Catalysed by formimidoylglutamate deiminase: PP1Y_AT17625.
5) N-Formyl-L-glutamate => L-Glutamate. N-Formyl-L-glutamate + H2O <=> Formate + L-Glutamate (R00525, EC 3.5.1.68). Catalysed by N-formylglutamate deformylase: PP1Y_AT17591.

Further reactions
- L-Glutamate + L-Cysteine => gamma-L-Glutamyl-L-cysteine. ATP + L-Glutamate + L-Cysteine <=> ADP + Orthophosphate + gamma-L-Glutamyl-L-cysteine (R00894, EC 6.3.2.2). Catalysed by glutamate---cysteine ligase: PP1Y_AT5046.
- L-Histidine => Hercynine. L-Histidine + 3 S-Adenosyl-L-methionine + H+ <=> Hercynine + 3 S-Adenosyl-L-homocysteine (R01169, EC 2.1.1.44). Catalysed by L-histidine Nalpha-methyltransferase: PP1Y_AT19361.
- Imidazole-4-acetaldehyde => Imidazole-4-acetate. Imidazole-4-acetaldehyde + NAD+ + H2O <=> Imidazole-4-acetate + NADH + H+ (R04065, EC 1.2.1.3). Catalysed by aldehyde dehydrogenase (NAD+): PP1Y_AT11682, PP1Y_Mpl4225, PP1Y_Mpl6357.

Modules complete in this genome
- Histidine biosynthesis, PRPP => histidine (M00026)
